Vesicle trafficking > Golgi-ER retrograde trafficking > vesicle tethering > COG tethering complex > component COG2
Selaginella moellendorffii, MapMan bin assignment (PLAZA 5.0)

Identifier: 22.2.3.1.2
Parent bin: Vesicle trafficking > Golgi-ER retrograde trafficking > vesicle tethering > COG tethering complex

Genes assigned to this bin (1):
- SMO347G0349
